Organism: Rhodosalinus halophilus. Proteins placed by automatic annotation (unreviewed entries).

Other members. Genes: lspA (DRV85_08995, A0A365UA56)

Pathway: lipoprotein biosynthesis (signal peptide cleavage) (protein modification) in Rhodosalinus halophilus.
